Phosphatidylethanolamine biosynthesis in Monopterus albus

Class: Phospholipid metabolism. Proteins placed by automatic annotation (unreviewed entries).

Sub-pathway: phosphatidylethanolamine from CDP-diacylglycerol
Step 2 of 2: phosphatidylserine decarboxylase (EC 4.1.1.65). Genes: PISD (A0A3Q3JHZ3)
  a 1,2-diacyl-sn-glycero-3-phospho-L-serine + H(+) = a 1,2-diacyl-sn-glycero-3-phosphoethanolamine + CO2 [RHEA:20828]

Not placed at a step:
Other members. Genes: ENSMALG00000005679.1 (A0A3Q3J424), ENSMALG00000021552.1 (A0A3Q3KB00)
